Protein homeostasis > autophagy > phagophore expansion > membrane shuttling > ATG9-2-18 membrane-recruiting complex > component ATG18
Aegilops tauschii, MapMan bin assignment (PLAZA 5.0)

Identifier: 19.3.3.5.1.3
Parent bin: Protein homeostasis > autophagy > phagophore expansion > membrane shuttling > ATG9-2-18 membrane-recruiting complex

Genes assigned to this bin (8):
- AET2Gv20227800
- AET3Gv20740300
- AET6Gv20872500
- AET1Gv20616800
- AET3Gv21003800
- AET3Gv20205500
- AET2Gv20229800
- AET1Gv20280300
